Transport, periplasmatic in Shewanella woodyi ATCC 51908
Subsystem of AGORA2 Shewanella woodyi ATCC 51908, a genome-scale metabolic model of Shewanella woodyi ATCC 51908, version 2.01. It holds 196 reactions.

- meso-2,6-Diaminoheptanedioate [extracellular space] <-> meso-2,6-Diaminoheptanedioate [periplasm]. meso-2,6-Diaminoheptanedioate diffusion extracellular to periplasm, no gene assigned.
- meso-2,6-Diaminoheptanedioate [periplasm] + H+ [periplasm] <-> meso-2,6-Diaminoheptanedioate [cytosol] + H+ [cytosol]. meso-2,6-Diaminoheptanedioate transport via proton symport, reversible, periplasmatic, no gene assigned.
- 2-Hydroxyphenylacetate [extracellular space] <-> 2-Hydroxyphenylacetate [periplasm]. 2-Hydroxyphenylacetate diffusion extracellular to periplasm, no gene assigned.
- 2-Hydroxyphenylacetate [periplasm] + H+ [periplasm] <-> 2-Hydroxyphenylacetate [cytosol] + H+ [cytosol]. 2-Hydroxyphenylacetate transport in via proton symport reversible, periplasmatic, no gene assigned.
- Acetaldehyde [extracellular space] <-> Acetaldehyde [periplasm]. acetaldehyde diffusion extracellular to periplasm, no gene assigned.
- Acetaldehyde [periplasm] <-> Acetaldehyde [cytosol]. Acetaldehyde Reversible Transport, periplasmatic, no gene assigned.
- N-acetyl-D-glucosamine [extracellular space] <-> N-acetyl-D-glucosamine [periplasm]. N-acetyl-D-glucosamine diffusion extracellular to periplasm, no gene assigned.
- N-acetyl-D-glucosamine [periplasm] + Phosphoenolpyruvate [cytosol] -> N-acetyl-D-glucosamine 6-phosphate(2-) [cytosol] + Pyruvate [cytosol]. N-Acetyl-D-glucosamine transport via PEP:Pyr PTS, periplasmatic, no gene assigned.
- Acetate [extracellular space] <-> Acetate [periplasm]. acetate diffusion extracellular to periplasm, no gene assigned.
- Acetate [periplasm] <-> Acetate [cytosol]. acetate transporter, periplasmatic, no gene assigned.
- Adenosylcobalamin [extracellular space] <-> Adenosylcobalamin [periplasm]. Adenosylcobalamin diffusion extracellular to periplasm, no gene assigned.
- Adenosylcobalamin [periplasm] + ATP [cytosol] + H2O [cytosol] -> Adenosylcobalamin [cytosol] + ADP [cytosol] + H+ [cytosol] + phosphate [cytosol]. Adenosylcobalamin transport via ABC system, periplasmatic, no gene assigned.
- L-alanine [extracellular space] <-> L-alanine [periplasm]. L-alanine diffusion extracellular to periplasm, no gene assigned.
- L-alanine [periplasm] + H+ [periplasm] <-> L-alanine [cytosol] + H+ [cytosol]. L-Alanine Reversible Transport via Proton Symport, periplasmatic, no gene assigned.
- Arbutin [extracellular space] <-> Arbutin [periplasm]. Arbutin diffusion extracellular to periplasm, no gene assigned.
- Arbutin [periplasm] + Phosphoenolpyruvate [cytosol] -> Arbutin 6-phosphate [cytosol] + Pyruvate [cytosol]. arbutin transport via PEP:Pyr PTS, periplasmatic, no gene assigned.
- Arsenobetaine [extracellular space] <-> Arsenobetaine [periplasm]. Arsenobetaine diffusion extracellular to periplasm, no gene assigned.
- Arsenobetaine [periplasm] + H+ [periplasm] <-> Arsenobetaine [cytosol] + H+ [cytosol]. arsenobetaine transport in via proton symport, periplasmatic, no gene assigned.
- Butyrate [extracellular space] <-> Butyrate [periplasm]. butyrate diffusion extracellular to periplasm, no gene assigned.
- Butyrate [periplasm] + H+ [periplasm] -> Butyrate [cytosol] + H+ [cytosol]. Butyrate transport via proton symport, periplasmatic, no gene assigned.
- Benzamide [periplasm] + H+ [periplasm] <-> Benzamide [cytosol] + H+ [cytosol]. Benzamide transport via proton symport, periplasm, no gene assigned.
- benzoate [cytosol] -> benzoate [periplasm]. beta-glucuronidase reaction product export Benzoate, periplasmatic, no gene assigned.
- benzoate [extracellular space] <-> benzoate [periplasm]. benzoate diffusion extracellular to periplasm, no gene assigned.
- chenodeoxycholate [extracellular space] <-> chenodeoxycholate [periplasm]. chenodeoxycholate diffusion extracellular to periplasm, no gene assigned.
- calcium(2+) [extracellular space] <-> calcium(2+) [periplasm]. calcium(2+) diffusion extracellular to periplasm (EC 3.6.3.8), no gene assigned.
- calcium(2+) [periplasm] + H+ [cytosol] -> calcium(2+) [cytosol] + H+ [periplasm]. Calcium transport via proton antiport, irreversible, periplasmatic, no gene assigned.
- Cob(I)alamin [extracellular space] <-> Cob(I)alamin [periplasm]. Cob(I)alamin diffusion extracellular to periplasm, no gene assigned.
- ATP [cytosol] + Cob(I)alamin [periplasm] + H2O [cytosol] -> ADP [cytosol] + Cob(I)alamin [cytosol] + H+ [cytosol] + phosphate [cytosol]. Cob(1)alamin transport via ABC system, periplasmatic (EC 3.6.3.33), no gene assigned.
- Cob(II)alamin [extracellular space] <-> Cob(II)alamin [periplasm]. Cob(II)alamin diffusion extracellular to periplasm, no gene assigned.
- ATP [cytosol] + Cob(II)alamin [periplasm] + H2O [cytosol] -> ADP [cytosol] + Cob(II)alamin [cytosol] + H+ [cytosol] + phosphate [cytosol]. Cob(II)alamin transport via ABC system, periplasmatic, no gene assigned.
- ATP [cytosol] + Cadmium [cytosol] + H2O [cytosol] -> ADP [cytosol] + Cadmium [periplasm] + H+ [cytosol] + phosphate [cytosol]. cadmium transport out via ABC system, periplasmatic, no gene assigned.
- Cadmium [extracellular space] <-> Cadmium [periplasm]. Cadmium diffusion extracellular to periplasm, no gene assigned.
- cellobiose [extracellular space] <-> cellobiose [periplasm]. cellobiose diffusion extracellular to periplasm, no gene assigned.
- ATP [cytosol] + cellobiose [periplasm] + H2O [cytosol] -> ADP [cytosol] + cellobiose [cytosol] + H+ [cytosol] + phosphate [cytosol]. Cellobiose transport via ATP transporter, periplasmatic, no gene assigned.
- Cholate [extracellular space] <-> Cholate [periplasm]. Cholate diffusion extracellular to periplasm, no gene assigned.
- Choline [extracellular space] <-> Choline [periplasm]. Choline diffusion extracellular to periplasm, no gene assigned.
- Choline [periplasm] + H+ [periplasm] <-> Choline [cytosol] + H+ [cytosol]. choline transport via proton symport, reversible, periplasmatic, no gene assigned.
- Chloride [extracellular space] <-> Chloride [periplasm]. Chloride diffusion extracellular to periplasm, no gene assigned.
- Chloride [periplasm] <-> Chloride [cytosol]. Major Facilitator(MFS) TCDB:2.A.1.14.6, periplasmatic, no gene assigned.
- CO2 [extracellular space] <-> CO2 [periplasm]. carbon dioxide diffusion extracellular to periplasm, no gene assigned.
- CO2 [periplasm] <-> CO2 [cytosol]. CO2 Transporter via Diffusion, periplasmatic, no gene assigned.
- Co2+ [extracellular space] <-> Co2+ [periplasm]. Co2+ diffusion extracellular to periplasm, no gene assigned.
- Co2+ [cytosol] <-> Co2+ [periplasm]. cobalt transport in/out via permease (no H+), periplasmatic, no gene assigned.
- cytosine [extracellular space] <-> cytosine [periplasm]. cytosine diffusion extracellular to periplasm, no gene assigned.
- cytosine [periplasm] + H+ [periplasm] <-> cytosine [cytosol] + H+ [cytosol]. cytosine transport inout via proton symporter, periplasmatic, no gene assigned.
- Cu2+ [extracellular space] <-> Cu2+ [periplasm]. Cu2+ diffusion extracellular to periplasm, no gene assigned.
- ATP [cytosol] + Cu2+ [periplasm] + H2O [cytosol] -> ADP [cytosol] + Cu2+ [cytosol] + H+ [cytosol] + phosphate [cytosol]. Copper transport via ABC system, periplasmatic, no gene assigned.
- ATP [cytosol] + Cu2+ [cytosol] + H2O [cytosol] -> ADP [cytosol] + Cu2+ [periplasm] + H+ [cytosol] + phosphate [cytosol]. Copper export via ATPase, periplasmatic, no gene assigned.
- glycochenodeoxycholate [extracellular space] <-> glycochenodeoxycholate [periplasm]. glycochenodeoxycholate diffusion extracellular to periplasm, no gene assigned.
- Ethanolamine [extracellular space] <-> Ethanolamine [periplasm]. etha[c] diffusion extracellular to periplasm, no gene assigned.
- Ethanolamine [periplasm] + H+ [periplasm] -> Ethanolamine [cytosol] + H+ [cytosol]. Ethanolamine transport in via proton symport, periplasmatic, no gene assigned.
- Ethanol [extracellular space] <-> Ethanol [periplasm]. ethanol diffusion extracellular to periplasm, no gene assigned.
- Ethanol [periplasm] + H+ [periplasm] <-> Ethanol [cytosol] + H+ [cytosol]. ethanol reversible transport via proton symport, periplasmatic, no gene assigned.
- Fe2+ [extracellular space] <-> Fe2+ [periplasm]. Fe2+ diffusion extracellular to periplasm, no gene assigned.
- ATP [cytosol] + Fe2+ [periplasm] + H2O [cytosol] -> ADP [cytosol] + Fe2+ [cytosol] + H+ [cytosol] + phosphate [cytosol]. iron (II) transport via ABC system, periplasmatic, no gene assigned.
- Fe3+ [extracellular space] <-> Fe3+ [periplasm]. Fe3+ diffusion extracellular to periplasm, no gene assigned.
- ATP [cytosol] + Fe3+ [periplasm] + H2O [cytosol] -> ADP [cytosol] + Fe3+ [cytosol] + H+ [cytosol] + phosphate [cytosol]. iron (III) transport via ABC system, periplasmatic (EC 3.6.3.30), no gene assigned.
- Formate [extracellular space] <-> Formate [periplasm]. Formate diffusion extracellular to periplasm, no gene assigned.
- Formate [periplasm] + H+ [periplasm] <-> Formate [cytosol] + H+ [cytosol]. formate transport in via proton symport, periplasmatic, no gene assigned.
- D-Fructose [extracellular space] <-> D-Fructose [periplasm]. D-Fructose diffusion extracellular to periplasm, no gene assigned.
- D-Fructose [periplasm] + Phosphoenolpyruvate [cytosol] -> D-Fructose 1-phosphate [cytosol] + Pyruvate [cytosol]. D-fructose transport via PEP:Pyr PTS, periplasmatic, no gene assigned.
- Fumarate [extracellular space] <-> Fumarate [periplasm]. Fumarate diffusion extracellular to periplasm, no gene assigned.
- Fumarate [periplasm] + H+ [periplasm] <-> Fumarate [cytosol] + H+ [cytosol]. fumarate reversible transport via symport, periplasmatic, no gene assigned.
- galactitol [extracellular space] <-> galactitol [periplasm]. galactitol diffusion extracellular to periplasm, no gene assigned.
- galactitol [periplasm] + Phosphoenolpyruvate [cytosol] -> Galactitol 1-phosphate [cytosol] + Pyruvate [cytosol]. Galactitol transport via PEP:Pyr PTS, periplasmatic, no gene assigned.
- D-Galactose [extracellular space] <-> D-Galactose [periplasm]. D-Galactose diffusion extracellular to periplasm, no gene assigned.
- ATP [cytosol] + D-Galactose [periplasm] + H2O [cytosol] -> ADP [cytosol] + D-Galactose [cytosol] + H+ [cytosol] + phosphate [cytosol]. D-galactose transport via ABC system, periplasmatic (EC 3.6.3.17), no gene assigned.
- D-Glucosamine [extracellular space] <-> D-Glucosamine [periplasm]. D-Glucosamine diffusion extracellular to periplasm, no gene assigned.
- D-Glucosamine [periplasm] + Phosphoenolpyruvate [cytosol] -> D-Glucosamine 6-phosphate [cytosol] + Pyruvate [cytosol]. D-glucosamine transport via PEP:Pyr PTS, periplasmatic, no gene assigned.
- glycolaldehyde [extracellular space] <-> glycolaldehyde [periplasm]. glycolaldehyde diffusion extracellular to periplasm, no gene assigned.
- glycolaldehyde [periplasm] <-> glycolaldehyde [cytosol]. Glycoaldehydye reversible transport, periplasmatic, no gene assigned.
- glycocholate [extracellular space] <-> glycocholate [periplasm]. Glycocholate diffusion extracellular to periplasm, no gene assigned.
- D-glucuronate [extracellular space] <-> D-glucuronate [periplasm]. D-glucuronate diffusion extracellular to periplasm, no gene assigned.
- D-glucuronate [periplasm] + H+ [periplasm] <-> D-glucuronate [cytosol] + H+ [cytosol]. glucuronate transport in via proton symport, periplasmatic, no gene assigned.
- D-glucose [extracellular space] <-> D-glucose [periplasm]. D-glucose diffusion extracellular to periplasm, no gene assigned.
- ATP [cytosol] + D-glucose [periplasm] + H2O [cytosol] -> ADP [cytosol] + D-glucose [cytosol] + H+ [cytosol] + phosphate [cytosol]. D-glucose transport via ABC system, periplasmatic (EC 3.6.3.17), no gene assigned.
- D-glucose [periplasm] + Phosphoenolpyruvate [cytosol] -> D-Glucose 6-phosphate [cytosol] + Pyruvate [cytosol]. D-glucose transport via PEP:Pyr PTS, periplasmatic, no gene assigned.
- L-glutamate [extracellular space] <-> L-glutamate [periplasm]. L-glutamate diffusion extracellular to periplasm, no gene assigned.
- L-glutamate [periplasm] + Sodium [periplasm] <-> L-glutamate [cytosol] + Sodium [cytosol]. Na+/glutamate symport (reversible), periplasmatic, no gene assigned.
- glycine betaine [extracellular space] <-> glycine betaine [periplasm]. glycine betaine diffusion extracellular to periplasm, no gene assigned.
- ATP [cytosol] + glycine betaine [periplasm] + H2O [cytosol] -> ADP [cytosol] + glycine betaine [cytosol] + H+ [cytosol] + phosphate [cytosol]. Glycine betaine transport via ABC system, periplasmatic, no gene assigned.
- glycine betaine [periplasm] + H+ [periplasm] <-> glycine betaine [cytosol] + H+ [cytosol]. Glycine betaine transport via proton symport, reversible, periplasmatic, no gene assigned.
- Glycine [extracellular space] <-> Glycine [periplasm]. Glycine diffusion extracellular to periplasm, no gene assigned.
- Glycine [periplasm] + H+ [periplasm] <-> Glycine [cytosol] + H+ [cytosol]. Glycine Reversible Transport via Proton Symport, periplasmatic, no gene assigned.
- H2O [extracellular space] <-> H2O [periplasm]. Water diffusion extracellular to periplasm, no gene assigned.
- H2O [periplasm] <-> H2O [cytosol]. H2O Transport via Diffusion, periplasmatic, no gene assigned.
- Hexadecanoate (n-C16:0) [extracellular space] <-> Hexadecanoate (n-C16:0) [periplasm]. Hexadecanoate (n-C16:0) diffusion extracellular to periplasm, no gene assigned.
- H+ [periplasm] + Hexadecanoate (n-C16:0) [periplasm] -> H+ [cytosol] + Hexadecanoate (n-C16:0) [cytosol]. Hexadecanoate transport via proton symport, periplasmatic, no gene assigned.
- ATP [cytosol] + H2O [cytosol] + Hg2+ [cytosol] -> ADP [cytosol] + H+ [cytosol] + Hg2+ [periplasm] + phosphate [cytosol]. Mercury (Hg+2) ABC transporter, periplasmatic, no gene assigned.
- Hg2+ [extracellular space] <-> Hg2+ [periplasm]. Hg2+ diffusion extracellular to periplasm, no gene assigned.
- Hypoxanthine [extracellular space] <-> Hypoxanthine [periplasm]. Hypoxanthine diffusion extracellular to periplasm, no gene assigned.
- Hypoxanthine [periplasm] <-> Hypoxanthine [cytosol]. Hypoxanthine Transport, periplasmatic, no gene assigned.
- H+ [extracellular space] <-> H+ [periplasm]. proton diffusion extracellular to periplasm, no gene assigned.
- L-isoleucine [extracellular space] <-> L-isoleucine [periplasm]. L-isoleucine diffusion extracellular to periplasm, no gene assigned.
- H+ [periplasm] + L-isoleucine [periplasm] <-> H+ [cytosol] + L-isoleucine [cytosol]. L-isoleucine reversible transport via proton symport, periplasmatic, no gene assigned.
- potassium [extracellular space] <-> potassium [periplasm]. potassium diffusion extracellular to periplasm, no gene assigned.
- potassium [periplasm] <-> potassium [cytosol]. potassium transport via uniport reversible (facilitated diffusion), periplasmatic, no gene assigned.
- H+ [periplasm] + potassium [cytosol] -> H+ [cytosol] + potassium [periplasm]. potassium proton antiporter irreversible, periplasmatic, no gene assigned.
- D-lactate [extracellular space] <-> D-lactate [periplasm]. D-lactate diffusion extracellular to periplasm, no gene assigned.
- H+ [periplasm] + D-lactate [periplasm] <-> H+ [cytosol] + D-lactate [cytosol]. D-Lactate Transport via Proton Symport, periplasmatic, no gene assigned.
- L-leucine [extracellular space] <-> L-leucine [periplasm]. L-leucine diffusion extracellular to periplasm, no gene assigned.
- H+ [periplasm] + L-leucine [periplasm] <-> H+ [cytosol] + L-leucine [cytosol]. L-leucine reversible transport via proton symport, periplasmatic, no gene assigned.
- L-lysine [extracellular space] <-> L-lysine [periplasm]. L-lysine diffusion extracellular to periplasm, no gene assigned.
- H+ [periplasm] + L-lysine [cytosol] <-> H+ [cytosol] + L-lysine [periplasm]. L-lysine transport out via proton antiport reversible, periplasmatic, no gene assigned.
- Maltose [extracellular space] <-> Maltose [periplasm]. Maltose diffusion extracellular to periplasm, no gene assigned.
- Maltose [periplasm] + Phosphoenolpyruvate [cytosol] -> Maltose 6-phosphate [cytosol] + Pyruvate [cytosol]. maltose transport via PEP:Pyr PTS, periplasmatic, no gene assigned.
- D-Mannose [extracellular space] <-> D-Mannose [periplasm]. D-Mannose diffusion extracellular to periplasm, no gene assigned.
- D-Mannose [periplasm] + Phosphoenolpyruvate [cytosol] -> D-Mannose 6-phosphate [cytosol] + Pyruvate [cytosol]. D-mannose transport via PEP:Pyr PTS, periplasmatic, no gene assigned.
- magnesium [extracellular space] <-> magnesium [periplasm]. magnesium diffusion extracellular to periplasm, no gene assigned.
- ATP [cytosol] + H2O [cytosol] + magnesium [periplasm] -> ADP [cytosol] + H+ [cytosol] + magnesium [cytosol] + phosphate [cytosol]. magnesium transport via ABC system, periplasmatic, no gene assigned.
- magnesium [cytosol] <-> magnesium [periplasm]. magnesium transport in/out via permease (no H+), periplasmatic, no gene assigned.
- Mn2+ [extracellular space] <-> Mn2+ [periplasm]. Mn2+ diffusion extracellular to periplasm, no gene assigned.
- H+ [periplasm] + Mn2+ [periplasm] -> H+ [cytosol] + Mn2+ [cytosol]. manganese transport in via proton symport, periplasmatic, no gene assigned.
- D-Mannitol [extracellular space] <-> D-Mannitol [periplasm]. D-Mannitol diffusion extracellular to periplasm, no gene assigned.
- D-Mannitol [periplasm] + Phosphoenolpyruvate [cytosol] -> D-Mannitol 1-phosphate [cytosol] + Pyruvate [cytosol]. mannitol transport via PEP:Pyr PTS, periplasmatic, no gene assigned.
- Nitrous oxide [extracellular space] <-> Nitrous oxide [periplasm]. Nitrous oxide diffusion extracellular to periplasm, no gene assigned.
- Sodium [extracellular space] <-> Sodium [periplasm]. Sodium diffusion extracellular to periplasm, no gene assigned.
- H+ [cytosol] + Nicotinate [cytosol] <-> H+ [periplasm] + Nicotinate [periplasm]. Nicotinic acid transport by proton symport reversible, periplasmatic, no gene assigned.
- Nicotinate [extracellular space] <-> Nicotinate [periplasm]. Nicotinate diffusion extracellular to periplasm, no gene assigned.
- H+ [periplasm] + Sodium [cytosol] <-> H+ [cytosol] + Sodium [periplasm]. Sodium Proton Antiporter (H:Na Is 1:1), periplasmatic, no gene assigned.
- Ammonium [periplasm] <-> Ammonium [cytosol]. Transport of Ammonium ion, periplasmatic, no gene assigned.
- Ammonium [extracellular space] <-> Ammonium [periplasm]. Ammonium diffusion extracellular to periplasm, no gene assigned.
- Nitrite [extracellular space] <-> Nitrite [periplasm]. Nitrite diffusion extracellular to periplasm, no gene assigned.
- H+ [periplasm] + Nitrite [periplasm] -> H+ [cytosol] + Nitrite [cytosol]. nitrite transport in via proton symport, irreversible, periplasmatic, no gene assigned.
- Nitrate [extracellular space] <-> Nitrate [periplasm]. Nitrate diffusion extracellular to periplasm, no gene assigned.
- ATP [cytosol] + H2O [cytosol] + Nitrate [periplasm] -> ADP [cytosol] + H+ [cytosol] + Nitrate [cytosol] + phosphate [cytosol]. nitrate transport via ABC system, periplasmatic (EC 3.6.3.26), no gene assigned.
- H+ [periplasm] + Nitrate [periplasm] -> H+ [cytosol] + Nitrate [cytosol]. nitrate transport in via proton symport, periplasmatic, no gene assigned.
- Nitric oxide [extracellular space] <-> Nitric oxide [periplasm]. Nitric oxide diffusion extracellular to periplasm, no gene assigned.
- O2 [periplasm] -> O2 [cytosol]. O2 transport in via diffusion, periplasmatic, no gene assigned.
- O2 [extracellular space] <-> O2 [periplasm]. O2 diffusion extracellular to periplasm, no gene assigned.
- octadecanoate (n-C18:0) [extracellular space] <-> octadecanoate (n-C18:0) [periplasm]. octadecanoate (n-C18:0) diffusion extracellular to periplasm, no gene assigned.
- H+ [periplasm] + octadecanoate (n-C18:0) [periplasm] -> H+ [cytosol] + octadecanoate (n-C18:0) [cytosol]. Octadecanoate transport via proton symport, periplasmatic, no gene assigned.
- oxalate(2-) [cytosol] -> oxalate(2-) [periplasm]. Oxalate secretion by diffusion, periplasmatic, no gene assigned.
- oxalate(2-) [extracellular space] <-> oxalate(2-) [periplasm]. oxalate(2-) diffusion extracellular to periplasm, no gene assigned.
- Lead [extracellular space] <-> Lead [periplasm]. Lead diffusion extracellular to periplasm, no gene assigned.
- ATP [cytosol] + H2O [cytosol] + Lead [cytosol] -> ADP [cytosol] + H+ [cytosol] + Lead [periplasm] + phosphate [cytosol]. Lead (Pb+2) ABC transporter, periplasmatic, no gene assigned.
- Protoheme [extracellular space] <-> Protoheme [periplasm]. Protoheme diffusion extracellular to periplasm, no gene assigned.
- ATP [cytosol] + H2O [cytosol] + Protoheme [periplasm] -> ADP [cytosol] + H+ [cytosol] + Protoheme [cytosol] + phosphate [cytosol]. Heme transport via ABC system, periplasmatic, no gene assigned.
- ATP [cytosol] + H2O [cytosol] + phosphate [periplasm] -> ADP [cytosol] + H+ [cytosol] + 2 phosphate [cytosol]. phosphate transport via ABC system, periplasmatic, no gene assigned.
- H+ [periplasm] + phosphate [periplasm] <-> H+ [cytosol] + phosphate [cytosol]. Transport of Orthophosphate, periplasmatic, no gene assigned.
- phosphate [extracellular space] <-> phosphate [periplasm]. hydrogenphosphate diffusion extracellular to periplasm, no gene assigned.
- (R)-Pantothenate [extracellular space] <-> (R)-Pantothenate [periplasm]. (R)-Pantothenate diffusion extracellular to periplasm, no gene assigned.
- Sodium [periplasm] + (R)-Pantothenate [periplasm] -> Sodium [cytosol] + (R)-Pantothenate [cytosol]. Pantothenate sodium symporter, periplasmatic, no gene assigned.
- H+ [cytosol] + Propionate [cytosol] <-> H+ [periplasm] + Propionate [periplasm]. Propionate transport via proton symport reversible, periplasmatic, no gene assigned.
- Propionate [extracellular space] <-> Propionate [periplasm]. propionate diffusion extracellular to periplasm, no gene assigned.
- H+ [cytosol] + Diphosphate [cytosol] -> H+ [periplasm] + Diphosphate [periplasm]. Diphosphate export via proton symport, periplasmatic, no gene assigned.
- Diphosphate [extracellular space] <-> Diphosphate [periplasm]. Diphosphate diffusion extracellular to periplasm, no gene assigned.
- L-proline [extracellular space] <-> L-proline [periplasm]. L-proline diffusion extracellular to periplasm, no gene assigned.
- ATP [cytosol] + H2O [cytosol] + L-proline [periplasm] -> ADP [cytosol] + H+ [cytosol] + phosphate [cytosol] + L-proline [cytosol]. L-proline transport via ABC system, periplasmatic, no gene assigned.
- Sodium [periplasm] + L-proline [periplasm] <-> Sodium [cytosol] + L-proline [cytosol]. proline transporter, periplasmatic, no gene assigned.
- Putrescine [extracellular space] <-> Putrescine [periplasm]. Putrescine diffusion extracellular to periplasm, no gene assigned.
- ATP [cytosol] + H2O [cytosol] + Putrescine [periplasm] -> ADP [cytosol] + H+ [cytosol] + phosphate [cytosol] + Putrescine [cytosol]. Putrescine-ABC transport, periplasmatic (EC 3.6.3.31), no gene assigned.
- Putrescine [cytosol] -> Putrescine [periplasm]. putrescine excretion (cytosol to extracellular), periplasmatic, no gene assigned.
- Riboflavin [extracellular space] <-> Riboflavin [periplasm]. Riboflavin diffusion extracellular to periplasm, no gene assigned.
- H+ [periplasm] + Riboflavin [periplasm] <-> H+ [cytosol] + Riboflavin [cytosol]. riboflavin transport in via proton symport reversible, periplasmatic, no gene assigned.
- Salicin [extracellular space] <-> Salicin [periplasm]. Salicin diffusion extracellular to periplasm, no gene assigned.
- Phosphoenolpyruvate [cytosol] + Salicin [periplasm] -> Pyruvate [cytosol] + Salicin 6-phosphate [cytosol]. salicin transport via PEP:Pyr PTS, periplasmatic, no gene assigned.
- D-glucitol [extracellular space] <-> D-glucitol [periplasm]. D-glucitol diffusion extracellular to periplasm, no gene assigned.
- Phosphoenolpyruvate [cytosol] + D-glucitol [periplasm] -> Pyruvate [cytosol] + D-Sorbitol 6-phosphate [cytosol]. D sorbitol transport via PEPPyr PTS, periplasmatic, no gene assigned.
- L-serine [extracellular space] <-> L-serine [periplasm]. L-serine diffusion extracellular to periplasm, no gene assigned.
- H+ [periplasm] + L-serine [periplasm] <-> H+ [cytosol] + L-serine [cytosol]. L-serine reversible transport via proton symport, periplasmatic, no gene assigned.
- Siroheme [extracellular space] <-> Siroheme [periplasm]. Siroheme diffusion extracellular to periplasm, no gene assigned.
- ATP [cytosol] + H2O [cytosol] + Siroheme [periplasm] -> ADP [cytosol] + H+ [cytosol] + phosphate [cytosol] + Siroheme [cytosol]. Siroheme transport via ABC system, periplasmatic, no gene assigned.
- sulfate [extracellular space] <-> sulfate [periplasm]. sulfate diffusion extracellular to periplasm, no gene assigned.
- H+ [periplasm] + sulfate [periplasm] <-> H+ [cytosol] + sulfate [cytosol]. sulfate transport in via proton symport, periplasmatic, no gene assigned.
- ATP [cytosol] + H2O [cytosol] + sulfate [periplasm] -> ADP [cytosol] + H+ [cytosol] + phosphate [cytosol] + sulfate [cytosol]. sulfate transport via ABC system, periplasmatic (EC 3.6.3.25), no gene assigned.
- Spermidine [extracellular space] <-> Spermidine [periplasm]. Spermidine diffusion extracellular to periplasm, no gene assigned.
- ATP [cytosol] + H2O [cytosol] + Spermidine [periplasm] -> ADP [cytosol] + H+ [cytosol] + phosphate [cytosol] + Spermidine [cytosol]. spermidine transport via ABC system, periplasmatic (EC 3.6.3.31), no gene assigned.
- Succinate [extracellular space] <-> Succinate [periplasm]. Succinate diffusion extracellular to periplasm, no gene assigned.
- H+ [periplasm] + Succinate [periplasm] <-> H+ [cytosol] + Succinate [cytosol]. succinate transport via proton symport, periplasmatic, no gene assigned.
- Sucrose [extracellular space] <-> Sucrose [periplasm]. Sucrose diffusion extracellular to periplasm, no gene assigned.
- Phosphoenolpyruvate [cytosol] + Sucrose [periplasm] -> Pyruvate [cytosol] + Sucrose 6-phosphate [cytosol]. sucrose transport via PEP:Pyr PTS, periplasmatic, no gene assigned.
- Taurine [extracellular space] <-> Taurine [periplasm]. Taurine diffusion extracellular to periplasm, no gene assigned.
- ATP [cytosol] + H2O [cytosol] + Taurine [periplasm] -> ADP [cytosol] + H+ [cytosol] + phosphate [cytosol] + Taurine [cytosol]. taurine transport via ABC system, periplasmatic (EC 3.6.3.36), no gene assigned.
- taurocholate [extracellular space] <-> taurocholate [periplasm]. Taurocholate diffusion extracellular to periplasm, no gene assigned.
- taurochenodeoxycholate [extracellular space] <-> taurochenodeoxycholate [periplasm]. taurochenodeoxycholate diffusion extracellular to periplasm, no gene assigned.
- L-threonine [extracellular space] <-> L-threonine [periplasm]. L-threonine diffusion extracellular to periplasm, no gene assigned.
- H+ [periplasm] + L-threonine [periplasm] <-> H+ [cytosol] + L-threonine [cytosol]. L-threonine reversible transport via proton symport, periplasmatic, no gene assigned.
- Trimethylamine N-oxide [extracellular space] <-> Trimethylamine N-oxide [periplasm]. Trimethylamine N-oxide diffusion extracellular to periplasm, no gene assigned.
- trimethylamine [extracellular space] <-> trimethylamine [periplasm]. trimethylamine diffusion extracellular to periplasm, no gene assigned.
- Trehalose [extracellular space] <-> Trehalose [periplasm]. Trehalose diffusion extracellular to periplasm, no gene assigned.
- Phosphoenolpyruvate [cytosol] + Trehalose [periplasm] -> Pyruvate [cytosol] + alpha,alpha-Trehalose 6-phosphate [cytosol]. trehalose transport via PEP:Pyr PTS, periplasmatic (EC 2.7.1.69), no gene assigned.
- L-tryptophan [extracellular space] <-> L-tryptophan [periplasm]. L-tryptophan diffusion extracellular to periplasm, no gene assigned.
- H+ [periplasm] + L-tryptophan [periplasm] <-> H+ [cytosol] + L-tryptophan [cytosol]. L-tryptophan reversible transport via proton symport, periplasmatic, no gene assigned.
- tetradecanoate (n-C14:0) [extracellular space] <-> tetradecanoate (n-C14:0) [periplasm]. tetradecanoate (n-C14:0) diffusion extracellular to periplasm, no gene assigned.
- H+ [periplasm] + tetradecanoate (n-C14:0) [periplasm] -> H+ [cytosol] + tetradecanoate (n-C14:0) [cytosol]. Tetradecanoate transport via proton symport, periplasmatic, no gene assigned.
- L-tyrosine [extracellular space] <-> L-tyrosine [periplasm]. L-tyrosine diffusion extracellular to periplasm, no gene assigned.
- H+ [periplasm] + L-tyrosine [periplasm] <-> H+ [cytosol] + L-tyrosine [cytosol]. L-tyrosine reversible transport via proton symport, periplasmatic, no gene assigned.
- uracil [extracellular space] <-> uracil [periplasm]. uracil diffusion extracellular to periplasm, no gene assigned.
- H+ [periplasm] + uracil [periplasm] <-> H+ [cytosol] + uracil [cytosol]. uracil transport in via proton symport reversible, periplasmatic, no gene assigned.
- Urea [extracellular space] <-> Urea [periplasm]. Urea diffusion extracellular to periplasm, no gene assigned.
- Urea [periplasm] <-> Urea [cytosol]. Urea Transport via Facilitate Diffusion, periplasmatic, no gene assigned.
- L-valine [extracellular space] <-> L-valine [periplasm]. L-valine diffusion extracellular to periplasm, no gene assigned.
- H+ [periplasm] + L-valine [periplasm] <-> H+ [cytosol] + L-valine [cytosol]. L-valine reversible transport via proton symport, periplasmatic, no gene assigned.
- Zinc [extracellular space] <-> Zinc [periplasm]. Zinc diffusion extracellular to periplasm, no gene assigned.
- ATP [cytosol] + H2O [cytosol] + Zinc [periplasm] -> ADP [cytosol] + H+ [cytosol] + phosphate [cytosol] + Zinc [cytosol]. zinc transport via ABC system, periplasmatic (EC 3.6.3.5), no gene assigned.